Organism: Tsukamurella pulmonis. Proteins placed by automatic annotation (unreviewed entries).

Member: dTDP-4-dehydrorhamnose 3,5-epimerase (EC 5.1.3.13). Genes: SAMN04489765_0805 (A0A1H1BQG0)
  dTDP-4-dehydro-6-deoxy-alpha-D-glucose = dTDP-4-dehydro-beta-L-rhamnose [RHEA:16969]
Other members. Genes: SAMN04489765_3573 (A0A1H1GUC8)

Pathway: dTDP-L-rhamnose biosynthesis (carbohydrate biosynthesis) in Tsukamurella pulmonis.
